Organism: Oryzicola mucosus. Proteins placed by automatic annotation (unreviewed entries).

Sub-pathway: xanthine from guanine
Step 1 of 1: guanine deaminase (EC 3.5.4.3). Genes: guaD (ICI42_06700, A0A8J6PIU7)
  guanine + H2O + H(+) = xanthine + NH4(+) [RHEA:14665]

Pathway: guanine degradation (purine metabolism) in Oryzicola mucosus.
